Cell cycle organisation > organellar DNA replication > RNA primer removal > mitochondrial RNA exonuclease
Trochodendron aralioides, MapMan bin assignment (PLAZA 5.0)

Identifier: 13.5.6.2
Parent bin: Cell cycle organisation > organellar DNA replication > RNA primer removal

Genes assigned to this bin (1):
- TAR362G0104
